Vesicle trafficking > post-Golgi trafficking > coat protein recruiting > ARF-GTPase guanyl-nucleotide exchange
Medicago truncatula, MapMan bin assignment (PLAZA 5.0)

Identifier: 22.3.2.2
Parent bin: Vesicle trafficking > post-Golgi trafficking > coat protein recruiting
Child terms with annotated genes: Vesicle trafficking > post-Golgi trafficking > coat protein recruiting > ARF-GTPase guanyl-nucleotide exchange > ARF-GEF factor (GBF) (4); Vesicle trafficking > post-Golgi trafficking > coat protein recruiting > ARF-GTPase guanyl-nucleotide exchange > ARF-GEF factor (BIG) (4)

Vesicle trafficking > post-Golgi trafficking > coat protein recruiting > ARF-GTPase guanyl-nucleotide exchange > ARF-GEF factor (GBF) (4):
Medtr3g068130 Medtr3g068140 Medtr5g080650 Medtr6g086260

Vesicle trafficking > post-Golgi trafficking > coat protein recruiting > ARF-GTPase guanyl-nucleotide exchange > ARF-GEF factor (BIG) (4):
Medtr4g124430, Medtr5g099310, Medtr7g075030, Medtr8g036080
